Molybdopterin biosynthesis in Aliarcobacter vitoriensis

Class: Cofactor biosynthesis. Proteins placed by automatic annotation (unreviewed entries).

Member: molybdopterin synthase (EC 2.8.1.12). Genes: CRU91_10235 (A0A366MRM3)
  2 [molybdopterin-synthase sulfur-carrier protein]-C-terminal-Gly-aminoethanethioate + cyclic pyranopterin phosphate + H2O = molybdopterin + 2 [molybdopterin-synthase sulfur-carrier protein]-C-terminal Gly-Gly + 2 H(+) [RHEA:26333]
Member: molybdopterin adenylyltransferase (EC 2.7.7.75). Genes: CRU91_01545 (A0A366MWJ8)
  molybdopterin + ATP + H(+) = adenylyl-molybdopterin + diphosphate [RHEA:31331]
Member: molybdopterin molybdotransferase (EC 2.10.1.1). Genes: CRU91_05525 (A0A366MSL7), CRU91_01125 (A0A366MWQ9)
  adenylyl-molybdopterin + molybdate = Mo-molybdopterin + AMP + H(+) [RHEA:35047]
Member: GTP 3',8-cyclase (EC 4.1.99.22). Genes: moaA (CRU91_06080, A0A366MU47)
  GTP + AH2 + S-adenosyl-L-methionine = (8S)-3',8-cyclo-7,8-dihydroguanosine 5'-triphosphate + 5'-deoxyadenosine + L-methionine + A + H(+) [RHEA:49576]
Member: cyclic pyranopterin monophosphate synthase (EC 4.6.1.17). Genes: moaC (CRU91_08815, A0A366MSK8)
  (8S)-3',8-cyclo-7,8-dihydroguanosine 5'-triphosphate = cyclic pyranopterin phosphate + diphosphate [RHEA:49580]
